Regulon: AA75G00012 targets
Species: Aethionema arabicum
Database: PlantRegMap
Method: promoter motif matches that lie in conserved elements or pass the FunTFBS conservation filter

Targets with a functional binding site (FunTFBS) (8):
AA61G00563, AA40G00468, AA33G00219, AA32G00261, AA3G00197, AA32G00789, AA40G00549, AA2G00149

Targets with a motif in a conserved element (80):
AA39G00265, AA228G00002, AA5G00203, AA54G00371, AA46G00124, AA27G00030, AA14G00066, AA53G00238, AA3G00318, AA31G00398, AA5G00202, AA31G00346, AA2G00227, AA21G00544, AA228G00015, AA31G00096, AA10G00085, AA32G00636, AA46G00157, AA77G00028, AA57G00315, AA33G00218, AA578G00002, AA4G00085, AA87G00186,
AA93G00246, AA593G00002, AA87G00085, AA5G00101, AA11G00018, AA131G00037, AA39G00657, AA54G00023, AA60G00088, AA53G01407, AA60G00121, AA90G00051, AA10G00188, AA26G00511, AA65G00095, AA53G00906, AA5G00132, AA19G00121, AA2G00047, AA2G00228, AA25G00130, AA123G00020, AA44G00575, AA32G00464, AA61G00206,
AA61G00051, AA228G00016, AA26G00640, AA10G00380, AA39G00337, AA61G00151, AA29G00250, AA87G00124, AA3G00280, AA61G00449, AA13G00050, AA65G00079, AA30G00164, AA213G00002, AA15G00075, AA57G00475, AA31G00019, AA65G00066, AA81G00029, AA57G00245, AA9G00061, AA19G00093, AA8G00285, AA30G00004, AA4G00328,
AA27G00186, AA71G00002, AA32G00835, AA31G00535, AA228G00003
